MapMan bin: Cell wall organisation > cell wall proteins > hydroxyproline-rich glycoprotein activities > arabinogalactan-protein activities > Xylogen-type arabinogalactan protein (XYP/XYLP)
Species: Setaria italica
Database: MapMan bin assignment (PLAZA 5.0)
Identifier: 21.4.1.1.4
Parent bin: Cell wall organisation > cell wall proteins > hydroxyproline-rich glycoprotein activities > arabinogalactan-protein activities

Genes assigned to this bin (12):
- Seita.5G357100
- Seita.2G050200
- Seita.9G048200
- Seita.3G198600
- Seita.9G130100
- Seita.2G048800
- Seita.9G527600
- Seita.7G125700
- Seita.2G048900
- Seita.2G075700
- Seita.9G508700
- Seita.9G058800
